One subsystem of AGORA2 Pseudoflavonifractor capillosus ERR1022447, a genome-scale metabolic model of Pseudoflavonifractor capillosus ERR1022447, version 2.01: 3 reactions and 2 genes.
Reactions are grouped by the subsystem they have in other AGORA2 strains.

1. ATP:(R)-Glycerate 3-Phosphotransferase Ec:2.7.1.31
   ATP + D-glycerate → 3-Phospho-D-glycerate + ADP + proton  (cytoplasm)
   Genes: ERR1022447.contigs.RAST.CDS.1244

2. Isocitrate:NADP+ Oxidoreductase (Decarboxylating) Ec:1.1.1.42
   Isocitrate + Nicotinamide adenine dinucleotide phosphate ⇌ oxalatosuccinate(3-) + proton + Nicotinamide adenine dinucleotide phosphate - reduced  (cytoplasm)
   Genes: ERR1022447.contigs.RAST.CDS.2077

3. Oxalosuccinate:NADP+ Oxidoreductase (Decarboxylating) Ec:1.1.1.42
   oxalatosuccinate(3-) + proton → 2-Oxoglutarate + Carbon dioxide  (cytoplasm)
   Genes: ERR1022447.contigs.RAST.CDS.2077

Subsystem: Unassigned